L-proline degradation into L-glutamate in Streptomyces ferrugineus

Class: Amino-acid degradation. Proteins placed by automatic annotation (unreviewed entries).

Sub-pathway: L-glutamate from L-proline
Step 1 of 2: proline dehydrogenase (EC 1.5.5.2). Genes: IM697_35665 (A0A7M2SHZ8)
  L-proline + a quinone = (S)-1-pyrroline-5-carboxylate + a quinol + H(+) [RHEA:23784]
Step 2 of 2: L-glutamate gamma-semialdehyde dehydrogenase (EC 1.2.1.88). Genes: pruA (IM697_35660, A0A7M2SGB7)
  L-glutamate 5-semialdehyde + NAD(+) + H2O = L-glutamate + NADH + 2 H(+) [RHEA:30235]
